Organism: Methylorubrum populi BJ001. Proteins placed by automatic annotation (unreviewed entries).

Sub-pathway: D-glyceraldehyde 3-phosphate and glycerone phosphate from D-glucose
Step 2 of 4: glucose-6-phosphate isomerase (EC 5.3.1.9). Genes: tal (Mpop_5018, B1Z7P0)
  alpha-D-glucose 6-phosphate = beta-D-fructose 6-phosphate [RHEA:11816]
Step 4 of 4: fructose-bisphosphate aldolase (EC 4.1.2.13). Genes: Mpop_2325 (B1Z981)
  beta-D-fructose 1,6-bisphosphate = D-glyceraldehyde 3-phosphate + dihydroxyacetone phosphate [RHEA:14729]

Sub-pathway: D-glyceraldehyde 3-phosphate from glycerone phosphate
Step 1 of 1: triose-phosphate isomerase (EC 5.3.1.1). Genes: tpiA (Mpop_5206, B1Z9R4)
  D-glyceraldehyde 3-phosphate = dihydroxyacetone phosphate [RHEA:18585]

Sub-pathway: pyruvate from D-glyceraldehyde 3-phosphate
Step 5 of 5: pyruvate kinase (EC 2.7.1.40). Genes: Mpop_2866 (B1ZDP2), Mpop_4660 (B1ZI01)
  pyruvate + ATP = phosphoenolpyruvate + ADP + H(+) [RHEA:18157]

Pathway: glycolysis (carbohydrate degradation) in Methylorubrum populi BJ001.
